A KEGG organism pathway
Organism: Methanobacterium ferruginis (Prokaryotes > Archaea > Methanobacteriota > Methanobacterium)
Derived from the reference map by orthology, which does not show that the pathway is active here.
Only part of this genome's gene assignments is listed here.

[Reactions]
  Acetyl-CoA <=> Acetoacetyl-CoA. 2 Acetyl-CoA <=> CoA + Acetoacetyl-CoA (R00238, EC 2.3.1.9). Catalysed by acetyl-CoA C-acetyltransferase: GCM10025860_18210.
  Acetoacetyl-CoA + Acetyl-CoA => (S)-3-Hydroxy-3-methylglutaryl-CoA. (S)-3-Hydroxy-3-methylglutaryl-CoA + CoA <=> Acetyl-CoA + H2O + Acetoacetyl-CoA (R01978, EC 2.3.3.10). Catalysed by hydroxymethylglutaryl-CoA synthase: GCM10025860_18220.
  (R)-5-Phosphomevalonate => trans-Anhydromevalonate 5-phosphate. (R)-5-Phosphomevalonate <=> trans-Anhydromevalonate 5-phosphate + H2O (R12894, EC 4.2.1.182). Catalysed by phosphomecalonate degydratase small subunit: GCM10025860_08750.
  trans-Anhydromevalonate 5-phosphate => Isopentenyl phosphate. trans-Anhydromevalonate 5-phosphate <=> Isopentenyl phosphate + CO2 (R12895, EC 4.1.1.126). Catalysed by anhydromevalonate phosphate decarboxylase: GCM10025860_06000.

The pathway described above: Terpenoid backbone biosynthesis - Methanobacterium ferruginis
KEGG pathway mfeg00900
Class: Metabolism > Metabolism of terpenoids and polyketides

[Modules complete in this genome]
  C5 isoprenoid biosynthesis, mevalonate pathway, archaea (M00849)
